A KEGG organism pathway
Organism: Clarias gariepinus (North African catfish) (Eukaryotes > Animals > Fishes > Siluriformes)
Derived from the reference map by orthology, which does not show that the pathway is active here.

Genes
  polr1a (128531535): DNA-directed RNA polymerase I subunit RPA1 [K02999; EC 2.7.7.6]
  polr1h (128515544): DNA-directed RNA polymerase I subunit RPA12 [K03000]
  polr1b (128528970): DNA-directed RNA polymerase I subunit RPA2 [K03002; EC 2.7.7.6]
  polr1f (128518433): DNA-directed RNA polymerase I subunit RPA43 [K03004]
  polr1e (128508663): DNA-directed RNA polymerase I subunit RPA49 [K03005]
  polr2a (128541209): DNA-directed RNA polymerase II subunit RPB1 [K03006; EC 2.7.7.6]
  polr2l (128542965): DNA-directed RNA polymerases I, II, and III subunit RPABC5 [K03007]
  polr2j (128512400): DNA-directed RNA polymerase II subunit RPB11 [K03008]
  polr2k (128518944): DNA-directed RNA polymerases I, II, and III subunit RPABC4 [K03009]
  polr2b (128544364): DNA-directed RNA polymerase II subunit RPB2 [K03010; EC 2.7.7.6]
  polr2c (128531580): DNA-directed RNA polymerase II subunit RPB3 [K03011]
  polr2d (128526647): DNA-directed RNA polymerase II subunit RPB4 [K03012]
  polr2ea (128513256): DNA-directed RNA polymerases I, II, and III subunit RPABC1 [K03013]
  polr2f (128516195): DNA-directed RNA polymerases I, II, and III subunit RPABC2 [K03014]
  polr2g (128531895): DNA-directed RNA polymerase II subunit RPB7 [K03015]
  polr2h (128543116): DNA-directed RNA polymerases I, II, and III subunit RPABC3 [K03016]
  polr2i (128528380): DNA-directed RNA polymerase II subunit RPB9 [K03017]
  polr3a (128541581): DNA-directed RNA polymerase III subunit RPC1 [K03018; EC 2.7.7.6]
  polr3k (128519517): DNA-directed RNA polymerase III subunit RPC11 [K03019]
  polr1d (128531890): DNA-directed RNA polymerases I and III subunit RPAC2 [K03020]
  polr3b (128527800): DNA-directed RNA polymerase III subunit RPC2 [K03021; EC 2.7.7.6]
  polr3h (128515662): DNA-directed RNA polymerase III subunit RPC8 [K03022]
  polr3c (128519847): DNA-directed RNA polymerase III subunit RPC3 [K03023]
  polr3g (128509477): DNA-directed RNA polymerase III subunit RPC7 [K03024]
  polr3gla (128515898): DNA-directed RNA polymerase III subunit RPC7 [K03024]
  polr3glb (128520861): DNA-directed RNA polymerase III subunit RPC7 [K03024]
  polr3f (128518545): DNA-directed RNA polymerase III subunit RPC6 [K03025]
  polr3d (128530430): DNA-directed RNA polymerase III subunit RPC4 [K03026]
  zgc:171971 (128541342): DNA-directed RNA polymerase III subunit RPC4 [K03026]
  polr1c (128528471): DNA-directed RNA polymerases I and III subunit RPAC1 [K03027]
  polr3e (128541644): DNA-directed RNA polymerase III subunit RPC5 [K14721]
  polr2m (128519457): DNA-directed RNA polymerase II subunit GRINL1A [K21987]
  crcp (128507172): DNA-directed RNA polymerase III subunit RPC9 [K25304]
  polr1g (128533627): DNA-directed RNA polymerase I subunit RPA34 [K25436]

This pathway is RNA polymerase - Clarias gariepinus (North African catfish).
KEGG pathway cgar03020
Class: Genetic Information Processing > Transcription
